Foxi2
Organism: Mus musculus (translated from human by orthology)
Identifier: A2RTG9

Regulation collected from pathway and interaction resources:
Notch1 (Neurogenic locus notch homolog protein 1) inhibits Foxi2 [SPIKE; PMID 18495817]
Wnt1 (Proto-oncogene Wnt-1) inhibits Foxi2 [SPIKE; PMID 18495817]